Organism: Anaerobacillus alkaliphilus. Proteins placed by automatic annotation (unreviewed entries).

Sub-pathway: L-ectoine from L-aspartate 4-semialdehyde
Step 1 of 3: diaminobutyrate--2-oxoglutarate transaminase (EC 2.6.1.76). Genes: ectB (DS745_12700, A0A4Q0VS03)
  L-2,4-diaminobutanoate + 2-oxoglutarate = L-aspartate 4-semialdehyde + L-glutamate [RHEA:11160]
Step 2 of 3: diaminobutyrate acetyltransferase (EC 2.3.1.178). Genes: ectA (DS745_12705, A0A4Q0VTT1)
  L-2,4-diaminobutanoate + acetyl-CoA = (2S)-4-acetamido-2-aminobutanoate + CoA + H(+) [RHEA:16901]
Step 3 of 3: ectoine synthase (EC 4.2.1.108). Genes: ectC (DS745_12695, A0A4Q0VTM1)
  (2S)-4-acetamido-2-aminobutanoate = L-ectoine + H2O [RHEA:17281]

Pathway: ectoine biosynthesis (amine and polyamine biosynthesis) in Anaerobacillus alkaliphilus.
